Pathway: beta-Alanine metabolism - Uruburuella suis
KEGG pathway usu00410
Organism: Uruburuella suis (Prokaryotes > Bacteria > Betaproteobacteria > Uruburuella)
The steps and any description are KEGG's general ones. This genome's genes are matched to them by orthology.
Class: Metabolism > Metabolism of other amino acids

[Reactions]
beta-Alanine <=> 3-Oxopropanoate. beta-Alanine + 2-Oxoglutarate <=> 3-Oxopropanoate + L-Glutamate (R00908, EC 2.6.1.19). Catalysed by 4-aminobutyrate aminotransferase: gabT (LVJ78_04395).
beta-Alanine => Pantothenate. ATP + (R)-Pantoate + beta-Alanine <=> AMP + Diphosphate + Pantothenate (R02473, EC 6.3.2.1). Catalysed by pantoate--beta-alanine ligase: panC (LVJ78_06085).
L-Aspartate => beta-Alanine. L-Aspartate <=> beta-Alanine + CO2 (R00489, EC 4.1.1.11). Catalysed by aspartate 1-decarboxylase: panD (LVJ78_11050).
3-Aminopropanal => beta-Alanine. 3-Aminopropanal + NAD+ + H2O <=> beta-Alanine + NADH + H+ (R00904, EC 1.2.1.3). Catalysed by aldehyde dehydrogenase (NAD+): LVJ78_02870, LVJ78_05270.
4-Aminobutyraldehyde => 4-Aminobutanoate. 4-Aminobutyraldehyde + NAD+ + H2O <=> 4-Aminobutanoate + NADH + H+ (R02549, EC 1.2.1.3). Catalysed by aldehyde dehydrogenase (NAD+): LVJ78_02870, LVJ78_05270.
